A KEGG organism pathway
Organism: Acidiphilium multivorum (Prokaryotes > Bacteria > Alphaproteobacteria > Acidiphilium)
Projected from a reference pathway through KEGG orthologs, so not all of it need apply to this organism.
Only part of this genome's gene assignments is listed here.

Reactions:
3-Chloro-2-methyldienelactone => 3-Chloro-2-methylmaleylacetate. 3-Chloro-2-methyldienelactone + H2O <=> 3-Chloro-2-methylmaleylacetate (R09220, EC 3.1.1.45). Catalysed by carboxymethylenebutenolidase: ACMV_09870, ACMV_24290, ACMV_30450.
2-Chloro-5-methyl-cis-dienelactone => 2-Chloro-5-methylmaleylacetate. 2-Chloro-5-methyl-cis-dienelactone + H2O <=> 2-Chloro-5-methylmaleylacetate (R09222, EC 3.1.1.45). Catalysed by carboxymethylenebutenolidase: ACMV_09870, ACMV_24290, ACMV_30450.

This pathway is Toluene degradation - Acidiphilium multivorum.
KEGG pathway amv00623
Class: Metabolism > Xenobiotics biodegradation and metabolism
